Dimethylallyl diphosphate biosynthesis in Sediminitomix flava

Class: Isoprenoid biosynthesis. Proteins placed by automatic annotation (unreviewed entries).

Sub-pathway: dimethylallyl diphosphate from (2E)-4-hydroxy-3-methylbutenyl diphosphate
Step 1 of 1: 4-hydroxy-3-methylbut-2-enyl diphosphate reductase (EC 1.17.7.4). Genes: ispH (BC781_103333, A0A315ZAJ7)
  isopentenyl diphosphate + 2 oxidized [2Fe-2S]-[ferredoxin] + H2O = (2E)-4-hydroxy-3-methylbut-2-enyl diphosphate + 2 reduced [2Fe-2S]-[ferredoxin] + 2 H(+) [RHEA:24488]
  dimethylallyl diphosphate + 2 oxidized [2Fe-2S]-[ferredoxin] + H2O = (2E)-4-hydroxy-3-methylbut-2-enyl diphosphate + 2 reduced [2Fe-2S]-[ferredoxin] + 2 H(+) [RHEA:24825]

Not placed at a step:
Other members. Genes: BC781_10749 (A0A315Z5I1)
